Organism: Actinidia chinensis
Source: MapMan bin assignment (PLAZA 5.0)

Genes assigned to this bin (1):
- Actinidia13364

MapMan bin: RNA biosynthesis > DNA-dependent RNA polymerase (Pol) complexes > Pol I-V shared regulatory components > subunit 9
Identifier: 15.1.6.7
Parent bin: RNA biosynthesis > DNA-dependent RNA polymerase (Pol) complexes > Pol I-V shared regulatory components
